Pathway: C5-Branched dibasic acid metabolism - Scheffersomyces stipitis
KEGG pathway pic00660
Organism: Scheffersomyces stipitis (Eukaryotes > Fungi > Ascomycetes > Pichiomycetes)
Projected from a reference pathway through KEGG orthologs, so not all of it need apply to this organism.
Class: Metabolism > Carbohydrate metabolism

## Reactions
D-erythro-3-Methylmalate <=> 2-Oxobutanoate. 2-Oxobutanoate + CO2 + NADH + H+ <=> D-erythro-3-Methylmalate + NAD+ (R00994, EC 1.1.1.85). Catalysed by 3-isopropylmalate dehydrogenase: LEU2 (PICST_68561).
Pyruvate => (S)-2-Acetolactate. (S)-2-Acetolactate + CO2 <=> 2 Pyruvate (R00226, EC 2.2.1.6). Catalysed by acetolactate synthase I/II/III large subunit: ILV2 (PICST_44973); acetolactate synthase I/III small subunit: ILV6 (PICST_80460).
cis-Aconitate => Itaconate. cis-Aconitate <=> Itaconate + CO2 (R02243, EC 4.1.1.6). Catalysed by aconitate decarboxylase: YXE1 (PICST_43263).
